IMP biosynthesis via salvage pathway in Desulfosporosinus meridiei DSM 13257

Class: Purine metabolism. Proteins placed by automatic annotation (unreviewed entries).

Sub-pathway: IMP from hypoxanthine
Step 1 of 1: hypoxanthine phosphoribosyltransferase (EC 2.4.2.8). Genes: Desmer_0730 (J7ILU6)
  GMP + diphosphate = guanine + 5-phospho-alpha-D-ribose 1-diphosphate [RHEA:25424]
  IMP + diphosphate = hypoxanthine + 5-phospho-alpha-D-ribose 1-diphosphate [RHEA:17973]
